MapMan bin: Cytoskeleton organisation > microfilament network > actin-membrane compartment interaction > NET-type actin-membrane nexus protein families > actin-binding protein (NET2)
Species: Solanum lycopersicum
Database: MapMan bin assignment (MapMan store resource 539)
Identifier: 20.2.5.1.2
Parent bin: Cytoskeleton organisation > microfilament network > actin-membrane compartment interaction > NET-type actin-membrane nexus protein families

Genes assigned to this bin (4):
Solyc11g010630, LOC101258957, LOC101244764, Solyc04g076350
